Polypeptide chain elongation in Maioricimonas rarisocia

Class: Protein biosynthesis. Proteins placed by automatic annotation (unreviewed entries).

Other members. Genes: efp (Mal4_40880, A0A517ZBD4)
